Organism: Glycine max
Source: MapMan bin assignment (PLAZA 5.0)

Genes assigned to this bin (19):
- Glyma.09G047100
- LOC100775821 (transcription factor GTE8)
- LOC100776368 (transcription factor GTE10)
- LOC100776603 (transcription factor GTE7)
- LOC100780012 (transcription factor GTE8)
- LOC100780536 (transcription factor GTE8)
- LOC100780669 (transcription factor GTE4)
- LOC100781720 (transcription factor GTE4)
- LOC100782458 (transcription factor GTE10)
- LOC100787770 (transcription factor GTE10)
- LOC100795037 (transcription factor GTE1)
- LOC100795530 (transcription factor GTE4)
- LOC100797746 (transcription factor GTE6)
- LOC100800689 (transcription factor GTE12)
- LOC100802622 (transcription factor GTE7)
- LOC100803138 (transcription factor GTE12)
- LOC100817007 (transcription factor GTE4)
- LOC100818490 (transcription factor GTE1)
- LOC100819363 (transcription factor GTE7)

MapMan bin: RNA biosynthesis > transcriptional regulation > transcriptional co-activator (BET/GTE)
Identifier: 15.5.52
Parent bin: RNA biosynthesis > transcriptional regulation
